Escherichia coli RIVM_C030453
=============================

Carbohydrate-active enzymes of this genome, by CAZy family (locus or protein name [GenBank protein]).
Taxonomy ID: 562
Lineage: cellular organisms; Bacteria; Pseudomonadati; Pseudomonadota; Gammaproteobacteria; Enterobacterales; Enterobacteriaceae; Escherichia
Glycoside Hydrolases (GH) in 49 proteins; GlycosylTransferases (GT) in 45 proteins; Polysaccharide Lyases (PL) in 2 proteins; Carbohydrate Esterases (CE) in 6 proteins; Carbohydrate-Binding Modules (CBM) in 8 proteins

GH1 (3): JNN50_05955 (AscB) [QRA87121.1]; JNN50_04675 (BglA) [QRA86896.1]; JNN50_12725 [QRA83846.1]
GH2 (3): JNN50_12450 (UidA) [QRA88302.1]; JNN50_03230 (EbgA) [QRA86647.1]; JNN50_18790 (LacZ) [QRA84961.1]
GH3 (2): JNN50_15050 (NagZ) [QRA84268.1]; JNN50_09205 (BglX) [QRA87723.1]
GH4 (3): JNN50_00105 [QRA86065.1]; JNN50_22765 (MelA) [QRA85659.1]; JNN50_11570 (CelF) [QRA88141.1]
GH8 (1): JNN50_00995 (BcsZ) [QRA86231.1]
GH13 (3): JNN50_21675 (TreC) [QRA85465.1]; JNN50_10590 (AmyA) [QRA87957.1]; JNN50_00770 (MalS) [QRA86189.1]
GH23 (4): JNN50_06865 (MltF) [QRA87280.1]; JNN50_14685 (EmtA) [QRA84197.1]; JNN50_04325 (MltC) [QRA88389.1]; JNN50_20585 (SltY) [QRA85277.1]
GH23+CBM50+CBM50 (1): JNN50_19465 (MltD) [QRA85075.1]
GH24 (2): JNN50_13740 (RrrD) [QRA84026.1]; JNN50_11810 (RrrD) [QRA88184.1]
GH25 (1): JNN50_09360 [QRA87751.1]
GH31 (3): JNN50_24115 (YihQ) [QRA85895.1]; JNN50_00305 (YicI) [QRA86100.1]; JNN50_16530 [QRA84547.1]
GH32 (1): JNN50_07820 (CscA) [QRA87458.1]
GH37 (2): JNN50_01055 [QRA86243.1]; JNN50_14640 (TreA) [QRA84188.1]
GH63 (1): JNN50_03210 (YgjK) [QRA86643.1]
GH73 (1): JNN50_15185 (FlgJ) [QRA84295.1]
GH77 (1): JNN50_01670 (MalQ) [QRA86352.1]
GH102 (1): JNN50_05550 (MltA) [QRA87059.1]
GH103 (1): JNN50_06030 (MltB) [QRA87135.1]
GH104 (2): JNN50_06685 [QRA87247.1]; JNN50_08015 [QRA87495.1]
GH127 (1): JNN50_00695 [QRA86174.1]
GH186 (2): JNN50_15350 (MdoG) [QRA88491.1]; JNN50_13350 (OpgD) [QRA83955.1]
GHnc (6): JNN50_22550 [QRA85618.1]; JNN50_22290 [QRA85578.1]; JNN50_06250 [QRA87174.1]; JNN50_00775 [QRA86190.1]; JNN50_04955 [QRA86947.1]; JNN50_15100 (YceG) [QRA84278.1]
GT2 (9): JNN50_09725 [QRA87816.1]; JNN50_08595 (ArnC) [QRA87606.1]; JNN50_15450 (PgaC) [QRA84344.1]; JNN50_09595 (WcaE) [QRA87792.1]; JNN50_00535 (WaaH) [QRA86144.1]; JNN50_15345 (MdoH) [QRA84326.1]; JNN50_18710 [QRA84947.1]; JNN50_09575 (WcaA) [QRA87788.1]; JNN50_00985 (BcsA) [QRA86229.1]
GT4 (4): JNN50_00470 [QRA86131.1]; JNN50_09620 (WcaI) [QRA87796.1]; JNN50_09675 [QRA87807.1]; JNN50_09650 (WcaL) [QRA87802.1]
GT5 (1): JNN50_01600 (GlgA) [QRA86341.1]
GT6 (1): JNN50_09710 [QRA87813.1]
GT8 (3): JNN50_00485 [QRA86134.1]; JNN50_00495 [QRA86136.1]; JNN50_00480 (WaaO) [QRA86133.1]
GT9 (3): JNN50_00510 (RfaC) [QRA86139.1]; JNN50_00515 (RfaF) [QRA86140.1]; JNN50_00465 (RfaQ) [QRA86130.1]
GT11 (1): JNN50_09730 [QRA87817.1]
GT19 (1): JNN50_19615 (LpxB) [QRA85099.1]
GT20 (1): JNN50_10750 (OtsA) [QRA87984.1]
GT25 (1): JNN50_00500 [QRA86137.1]
GT26 (1): JNN50_24540 (RffM) [QRA85967.1]
GT28 (1): JNN50_20060 (MurG) [QRA85182.1]
GT30 (1): JNN50_00460 (WaaA) [QRA86129.1]
GT35 (2): JNN50_01665 (MalP) [QRA86351.1]; JNN50_01605 (GlgP) [QRA86342.1]
GT51 (4): JNN50_02595 (MtgA) [QRA86526.1]; JNN50_19775 (MrcB) [QRA85130.1]; JNN50_01785 (MrcA) [QRA86375.1]; JNN50_07060 (PbpC) [QRA87319.1]
GT56 (1): JNN50_24550 (RffT) [QRA85969.1]
GT83 (1): JNN50_08580 (ArnT) [QRA87603.1]
GT107+GT107 (1): JNN50_03875 [QRA86769.1]
GT119 (2): JNN50_17450 (MrdB) [QRA84708.1]; JNN50_20065 (FtsW) [QRA85183.1]
GT120 (1): JNN50_24545 (WzyE) [QRA85968.1]
GT121 (1): JNN50_00505 [QRA86138.1]
GTnc (4): JNN50_17810 (NrfB) [QRA84777.1]; JNN50_09585 (WcaC) [QRA87790.1]; JNN50_10290 [QRA87907.1]; JNN50_03850 [QRA86765.1]
PL9 (1): JNN50_21400 [QRA85417.1]
PL22 (1): JNN50_21380 [QRA85413.1]
CE4+GH153 (1): JNN50_15445 (PgaB) [QRA84343.1]
CE8 (1): JNN50_16785 [QRA84596.1]
CE9 (2): JNN50_17295 (NagA) [QRA84685.1]; JNN50_02945 (NagA) [QRA86592.1]
CE11 (1): JNN50_20030 (LpxC) [QRA85176.1]
CEnc (1): JNN50_11575 (ChbG) [QRA88142.1]
CBM34+GH13 (1): JNN50_18520 (MalZ) [QRA84912.1]
CBM48+GH13 (2): JNN50_01590 (GlgX) [QRA86339.1]; JNN50_01585 (GlgB) [QRA86338.1]
CBM50 (4): JNN50_04860 [QRA86931.1]; JNN50_10940 (MepM) [QRA88019.1]; JNN50_05185 (NlpD) [QRA86990.1]; JNN50_06215 (KbP) [QRA87167.1]